Organism: Solanum tuberosum
Source: MapMan bin assignment (PLAZA 5.0)

Genes assigned to this bin (2):
- LOC102580408 (F-box/LRR-repeat protein 17)
- LOC102590325 (F-box/LRR-repeat protein 17-like)

MapMan bin: Cell cycle organisation > cell cycle control > regulation > regulatory factor (FBL17)
Identifier: 13.1.2.5
Parent bin: Cell cycle organisation > cell cycle control > regulation
